Organism: Xylanibacter ruminicola 23. Proteins placed by automatic annotation (unreviewed entries).

Sub-pathway: glycerone phosphate from L-rhamnose
Step 1 of 3: L-rhamnose isomerase (EC 5.3.1.14). Genes: rhaA (PRU_1467, D5ET19)
  L-rhamnopyranose = L-rhamnulose [RHEA:23160]

Pathway: L-rhamnose degradation (carbohydrate degradation) in Xylanibacter ruminicola 23.
